Phospholipid metabolism in Arthrobacter rhombi

Class: Lipid metabolism. Proteins placed by automatic annotation (unreviewed entries).

Other members. Genes: FM101_02030 (A0A1R4F3K3), FM101_06880 (A0A1R4G067)
